Gut microbiome atlas model msp_1098: Reactions with no subsystem (part 2 of 2)
Organism: unclassified Clostridiales 5 (metagenomic species pangenome msp_1098)
416 reactions.

192. Phosphatidate phosphatase (n-C18:1), EC 3.1.3.4
   H2O + 1,2-dioctadec-11-enoyl-sn-glycerol 3-phosphate → Phosphate + H+ + 1,2-Diacyl-sn-glycerol dioctadec-11-enoyl  (cytosol)

193. diacylglycerol kinase (n-C18:1), EC 2.7.1.107
   ATP + 1,2-Diacyl-sn-glycerol dioctadec-11-enoyl → ADP + 1,2-dioctadec-11-enoyl-sn-glycerol 3-phosphate  (cytosol)

194. Phosphatidate phosphatase (n-C14:1), EC 3.1.3.4
   H2O + 1,2-ditetradec-7-enoyl-sn-glycerol 3-phosphate → Phosphate + H+ + 1,2-Diacyl-sn-glycerol ditetradec-7-enoyl  (cytosol)

195. diacylglycerol kinase (n-C14:1), EC 2.7.1.107
   ATP + 1,2-Diacyl-sn-glycerol ditetradec-7-enoyl → ADP + 1,2-ditetradec-7-enoyl-sn-glycerol 3-phosphate  (cytosol)

196. 1-tetradecanoyl-sn-glycerol 3-phosphate O-acyltransferase (n-C12:0), EC 2.3.1.51
   Dodecanoyl-ACP + 1-dodecanoyl-sn-glycerol 3-phosphate → ACP + 1,2-didodecanoyl-sn-glycerol 3-phosphate  (cytosol)

197. Phosphatidate phosphatase (n-C12:0), EC 3.1.3.4
   H2O + 1,2-didodecanoyl-sn-glycerol 3-phosphate → Phosphate + H+ + 1,2-Diacyl-sn-glycerol didodecanoyl  (cytosol)

198. diacylglycerol kinase (n-C12:0), EC 2.7.1.107
   ATP + 1,2-Diacyl-sn-glycerol didodecanoyl → ADP + 1,2-didodecanoyl-sn-glycerol 3-phosphate  (cytosol)

199. Lysophospholipase L1 (2-acylglycerophosphotidate, n-C12:0) (periplasm), EC 3.1.1.5
   H2O + 1-dodecanoyl-sn-glycerol 3-phosphate → H+ + Glycerol-3-phosphate + ddca  (cytosol)

200. fatty-acid-CoA ligase (dodecanoate transport via vectoral Co-A coupling), EC 6.2.1.3
   ATP + CoA + H+ + ddca → PPi + AMP + Lauroyl-CoA  (cytosol)

201. Glycerone phosphate phosphohydrolase (alkaline optimum), EC 3.1.3.1
   H2O + Glycerone-phosphate → Phosphate + H+ + Glycerone  (cytosol)

202. sn-Glycero-3-phospho-1-inositol glycerophosphohydrolase, EC 3.1.4.44, 3.1.4.46
   H2O + sn-glycero-3-Phospho-1-inositol → Glycerol-3-phosphate + L-Inositol  (cytosol)

203. 5-Methyltetrahyfrofolate:(acceptor) oxidoreductase, EC 1.5.1.20, 1.7.99.5
   5-10-Methylenetetrahydrofolate + FADH2 ⇌ FAD + 5-Methyltetrahydrofolate  (cytosol)

204. S-(5-deoxy-D-ribos-5-yl)-L-homocysteine homocysteine-lyase, EC 4.4.1.21
   H2O + S-Ribosylhomocysteine → D-Ribose + Homocysteine  (cytosol)

205. N-D-ribosylpurine ribohydrolase, EC 3.2.2.1
   H2O + Nebularine ⇌ D-Ribose + Purine  (cytosol)

206. Purine nucleoside:orthophosphate ribosyltransferase, EC 2.4.2.1
   Phosphate + H+ + Nebularine ⇌ Purine + Ribose 1-phosphate  (cytosol)

207. citrate hydro-lyase, EC 4.2.1.3
   Citrate ⇌ Isocitrate  (cytosol)

208. Lactose 6-phosphate galactohydrolase, EC 3.2.1.23
   H2O + Lactose-6-phosphate → Phosphate + H+ + LACT  (cytosol)

209. Lactose galactohydrolase, EC 3.2.1.108, 3.2.1.23
   H2O + LACT → D-Glucose + Galactose  (cytosol)

210. aldose-1-epimerase, EC 5.1.3.3
   beta D-Galactose ⇌ Galactose  (cytosol)

211. butanoate:NAD+ delta2-oxidoreductase, EC 1.3.1.31
   NADH + H+ + 2-Butenoate → NAD + Butyrate  (cytosol)

212. Dihydrolipoamide:NAD+ oxidoreductase, EC 1.8.1.4
   NAD + Dihydrolipoamide ⇌ NADH + H+ + Lipoamide  (cytosol)

213. Isomaltose 6-alpha-D-glucanohydrolase, EC 3.2.1.10
   H2O + Brachiose → 2 D-Glucose  (cytosol)

214. N-Acyl-O-acetylneuraminate O-acetylesterase, EC 3.1.1.53
   H2O + N-Acetyl-O-acetylneuraminate → Acetate + H+ + Neu5Ac  (cytosol)

215. 3-Hydroxy-2-methylpropanoate:NAD+ oxidoreductase, EC 1.1.1.31, 1.1.1.35
   NADH + H+ + 3-Oxo-2-methylpropanoate → NAD + 3-Hydroxyisobutyrate  (cytosol)

216. N-D-Ribosylpyrimidine ribohydrolase, EC 3.2.2.8
   H2O + N-D-Ribosylpyrimidine → H+ + D-Ribose + Pyrimidine  (cytosol)

217. NTP phosphohydrolase, EC 3.6.1.15
   H2O + NTP → Phosphate + H+ + NDP  (cytosol)

218. 2-Acyl-sn-glycero-3-phosphocholine acylhydrolase, EC 3.1.1.5
   H2O + 3-Lysolecithin → Carboxylic acid + H+ + Glycerophosphocholine  (cytosol)

219. (R)-10-Hydroxystearate 10-hydro-lyase, EC 4.2.1.53
   H2O + Oleate → (R)-10-Hydroxystearate  (cytosol)

220. D-O-Phosphoserine phosphohydrolase, EC 3.1.3.3
   H2O + D-O-Phosphoserine → Phosphate + H+ + D-Serine  (cytosol)

221. dTDPglucose 4-epimerase, EC 5.1.3.2
   dTDPglucose ⇌ dTDP-galactose  (cytosol)

222. 3'-Ribonucleotide phosphohydrolase, EC 3.1.3.6
   H2O + 3'-Ribonucleotide → Phosphate + H+ + Ribonucleoside  (cytosol)

223. 1-Palmitoylglycerol-3-phosphate:NADP+ oxidoreductase, EC 1.1.1.101
   NADPH + H+ + Palmitoylglycerone phosphate → NADP + 1-Palmitoylglycerol 3-phosphate  (cytosol)

224. rxn02425
   H2O + L-methylmalonyl-CoA → CoA + H+ + Methylmalonate  (cytosol)

225. Nucleoside-2',3'-cyclic-phosphate 3'-nucleotidohydrolase, EC 3.1.4.16
   H2O + 2',3'-Cyclic nucleotide → Nucleoside 3'-phosphate  (cytosol)

226. Galactosylglycerol galactohydrolase, EC 3.2.1.23
   H2O + Galactosylglycerol → Glycerol + Galactose  (cytosol)

227. Digalactosylceramide galactohydrolase, EC 3.2.1.22
   H2O + Digalactosylceramide → Galactose + Cerebroside  (cytosol)

228. N-Acetylmuramoyl-Ala amidohydrolase, EC 3.5.1.28
   H2O + N-Acetylmuramoyl-Ala ⇌ L-Alanine + N-Acetyl-D-muramoate  (cytosol)

229. N-Acetylmuramoyl-Ala amidohydrolase, EC 3.5.1.28
   H2O + N-Acetylmuramoyl-Ala ⇌ L-Alanine + N-Acetylmuramate  (cytosol)

230. Trihexosylceramide N-acetylhexosaminohydrolase, EC 3.2.1.52
   H2O + Globoside → N-Acetyl-D-chondrosamine + Trihexosylceramide  (cytosol)

231. (S)-4-Amino-5-oxopentanoate:NADP+ 5-oxidoreductase, EC 1.2.1.41
   NADP + Phosphate + L-Glutamate1-semialdehyde ⇌ NADPH + L-Glutamyl 1-phosphate  (cytosol)

232. Androstan-3alpha,17beta-diol:NAD+ oxidoreductase, EC 1.1.1.53
   NADH + H+ + Androstanolone → NAD + Androstan-3alpha,17beta-diol  (cytosol)

233. 1-(1-Alkenyl)-sn-glycero-3-phosphocholine acylhydrolase, EC 3.1.1.5
   H2O + 1-Alkenylglycerophosphocholine → H+ + Glycerophosphocholine + Alkenate  (cytosol)

234. ATP:L-methione S-adenosyltransferase, EC 2.5.1.6
   H2O + ATP + Selenomethionine ⇌ Phosphate + PPi + Se-Adenosylselenomethionine  (cytosol)

235. rxn03282, EC 1.1.1.1
   NAD + 5beta-Cholestane-3alpha,7alpha,26-triol ⇌ NADH + H+ + 3alpha,7alpha-Dihydroxy-5beta-cholestan-26-al  (cytosol)

236. Selenocystathionine Lysteine-lyase (deaminating), EC 4.4.1.1
   H2O + Selenocystathionine ⇌ NH3 + 2-Oxobutyrate + Selenocysteine  (cytosol)

237. Se-Adenosylselenohomocysteine hydrolase, EC 3.3.1.1
   H2O + Se-Adenosylselenohomocysteine ⇌ Adenosine + Selenohomocysteine  (cytosol)

238. Bilirubin beta-diglucuronide glucuronosohydrolase, EC 3.2.1.31
   2 H2O + 4 H+ + Bilirubin-bisglucuronoside → 2 Glucuronate + D-Urobilinogen  (cytosol)

239. Bilirubin beta-diglucuronide glucuronosohydrolase, EC 1.-.-.-, 3.2.1.31
   2 H2O + 6 H+ + Bilirubin-bisglucuronoside + Donor ⇌ 2 Glucuronate + D-Urobilinogen + Oxidized donor  (cytosol)

240. Undecaprenyl-diphospho-N-acetylmuramoyl-(N-acetylglucosamine)-, EC 6.3.1.2
   ATP + NH3 + Undecaprenyl-diphospho-N-acetylmuramoyl--N-acetylglucosamine-L-ala-D-glu-meso-2-6-diaminopimeloyl-D-ala-D-ala → ADP + Phosphate + H+ + Undecaprenyl-diphospho-N-acetylmuramoyl-(N-acetylglucosamine)-L-alanyl-D-glutaminyl-meso-2,6-diaminopimeloyl-D-alanyl-D-alanine  (cytosol)

241. Gal-beta1->3GalNAc-beta1->4Gal-beta1->4Glc-beta1->1'Cer, EC 3.2.1.23
   H2O + GA1 → Galactose + GA2  (cytosol)

242. beta-D-Galactosyl-1,4-beta-D-glucosylceramide, EC 3.2.1.52
   H2O + GA2 → N-Acetyl-D-chondrosamine + LacCer  (cytosol)

243. Acylneuraminyl hydrolase, EC 3.2.1.18
   H2O + GQ1 → Neu5Ac + GT1b  (cytosol)

244. rxn03467, EC 3.2.1.18
   H2O + GT1b → Neu5Ac + GD1b  (cytosol)

245. rxn03548, EC 1.1.1.1
   trans-3-Chloro-2-propene-1-ol → 2 H+ + 3-Chloroallyl aldehyde  (cytosol)

246. rxn03549, EC 1.1.1.1
   cis-3-Chloro-2-propene-1-ol → 2 H+ + 3-Chloroallyl aldehyde  (cytosol)

247. trans-hexaprenyltranstransferase, EC 2.5.1.30
   Isopentenyldiphosphate + all-trans-Hexaprenyl diphosphate → PPi + all-trans-Heptaprenyl diphosphate  (cytosol)

248. rxn12008, EC 2.5.1.-
   Isopentenyldiphosphate + all-trans-Heptaprenyl diphosphate → PPi + Farnesylfarnesylgeraniol  (cytosol)

249. (E)-octaprenyl-diphosphate:isopentenyl-diphosphate, EC 2.5.1.11
   Isopentenyldiphosphate + Farnesylfarnesylgeraniol → PPi + Solanesyl diphosphate  (cytosol)

250. (E)-nonaprenyl-diphosphate:isopentenyl-diphosphatenonaprenyltranstransferase, EC 2.5.1.-
   Isopentenyldiphosphate + Solanesyl diphosphate → PPi + all trans Decaprenyl diphosphate  (cytosol)

251. di-trans,poly-cis-decaprenyl-diphosphate:isopentenyl-diphosphate, EC 2.5.1.31
   Isopentenyldiphosphate + all trans Decaprenyl diphosphate → PPi + Bactoprenyl diphosphate  (cytosol)

252. murein polymerizing transglycosylase 2 (three linked units)
   Undecaprenyl-diphospho-N-acetylmuramoyl--N-acetylglucosamine-L-ala-D-glu-meso-2-6-diaminopimeloyl-D-ala-D-ala + two linked disacharide pentapeptide murein units (uncrosslinked, middle of chain) ⇌ Bactoprenyl diphosphate + three linked disacharide pentapeptide murein units (uncrosslinked, middle of chain)  (cytosol)

253. murein crosslinking transpeptidase 1A:(A2pm->D-ala) (periplasm)
   three linked disacharide pentapeptide murein units (uncrosslinked, middle of chain) ⇌ 2 D-Alanine + three disacharide linked murein units (pentapeptide crosslinked tetrapeptide (A2pm->D-ala) tetrapeptide corsslinked tetrapeptide (A2pm->D-ala)) (middle of chain)  (cytosol)

254. murein D,D-carboxypeptidase (murein5px4p) (periplasm), EC 3.4.16.4
   H2O + two disacharide linked murein units, pentapeptide crosslinked tetrapeptide (A2pm->D-ala) (middle of chain) ⇌ D-Alanine + two disacharide linked murein units, tetrapeptide corsslinked tetrapeptide (A2pm->D-ala) (middle of chain)  (cytosol)

255. murein D,D-carboxypeptidase (murein5px4px4p) (periplasm), EC 3.4.16.4
   H2O + three disacharide linked murein units (pentapeptide crosslinked tetrapeptide (A2pm->D-ala) tetrapeptide corsslinked tetrapeptide (A2pm->D-ala)) (middle of chain) ⇌ D-Alanine + three disacharide linked murein units (tetrapeptide crosslinked tetrapeptide (A2pm->D-ala) & tetrapeptide corsslinked tetrapeptide (A2pm->D-ala)) (middle of chain)  (cytosol)

256. murein D,D-carboxypeptidase (murein5p5p) (periplasm), EC 3.4.16.4
   H2O + two linked disacharide pentapeptide murein units (uncrosslinked, middle of chain) ⇌ D-Alanine + two linked disacharide pentapeptide and tetrapeptide murein units (uncrosslinked, middle of chain)  (cytosol)

257. murein D,D-carboxypeptidase (murein5p4p) (periplasm), EC 3.4.16.4
   H2O + two linked disacharide pentapeptide and tetrapeptide murein units (uncrosslinked, middle of chain) ⇌ D-Alanine + two linked disacharide tetrapeptide murein units (uncrosslinked, middle of chain)  (cytosol)

258. murein D,D-carboxypeptidase (murein5p3p) (periplasm), EC 3.4.16.4
   H2O + two linked disacharide pentapeptide and tripeptide murein units (uncrosslinked, middle of chain) ⇌ D-Alanine + two linked disacharide tetrapeptide and tripeptide murein units (uncrosslinked, middle of chain)  (cytosol)

259. murein L,D-carboxypeptidase (murein4p3p) (periplasm), EC 3.4.17.13
   H2O + two linked disacharide tetrapeptide and tripeptide murein units (uncrosslinked, middle of chain) ⇌ D-Alanine + two linked disacharide tripeptide murein units (uncrosslinked, middle of chain)  (cytosol)

260. murein D,D-endopeptidase (murein5px4p) (periplasm)
   H2O + two disacharide linked murein units, pentapeptide crosslinked tetrapeptide (A2pm->D-ala) (middle of chain) ⇌ two linked disacharide pentapeptide and tetrapeptide murein units (uncrosslinked, middle of chain)  (cytosol)

261. ferreirin:NADP+ oxidoreductase, EC 1.3.1.45
   NADPH + H+ + Dehydroferreirin ⇌ NADP + Ferreirin  (cytosol)

262. L-iditol:NAD+ 2-oxidoreductase, EC 1.1.1.14
   NADH + H+ + L-Sorbose → NAD + L-Iditol  (cytosol)

263. 5'-ribonucleotide phosphohydrolase, EC 3.1.3.5
   H2O + 5'-Ribonucleotide → Phosphate + H+ + Ribonucleoside  (cytosol)

264. FACOAL140(ISO), EC 6.2.1.3
   ATP + CoA + H+ + fa1 → PPi + AMP + fa1coa  (cytosol)

265. FACOAL150(anteiso), EC 6.2.1.3
   ATP + CoA + H+ + fa4 → PPi + AMP + fa4coa  (cytosol)

266. FACOAL150(ISO), EC 6.2.1.3
   ATP + CoA + H+ + fa3 → PPi + AMP + fa3coa  (cytosol)

267. FACOAL160(ISO), EC 6.2.1.3
   ATP + CoA + H+ + fa6 → PPi + AMP + fa6coa  (cytosol)

268. FACOAL170(anteiso), EC 6.2.1.3
   ATP + CoA + H+ + fa12 → PPi + AMP + fa12coa  (cytosol)

269. FACOAL170(ISO), EC 6.2.1.3
   ATP + CoA + H+ + fa11 → PPi + AMP + fa11coa  (cytosol)

270. cysteine synthase (Thiosulfate), EC 4.2.99.8, 2.5.1.47, 2.5.1.49
   H2S2O3 + O-Acetyl-L-serine + trdrd → Acetate + Sulfite + L-Cysteine + trdox  (cytosol)

271. rxn05778, EC 1.4.1.1, 1.4.1.2, 1.4.1.3, 1.4.1.4, 1.4.1.5, 1.4.1.7, 1.4.1.8, 1.4.1.9, 1.4.1.10, 1.4.1.12, 1.4.1.15, 1.4.1.19, 1.4.1.20
   NADH + NH3 + 2-Oxo acid → H2O + NAD + alpha-Amino acid  (cytosol)

272. rxn05779, EC 1.4.1.1, 1.4.1.2, 1.4.1.3, 1.4.1.4, 1.4.1.5, 1.4.1.7, 1.4.1.8, 1.4.1.9, 1.4.1.10, 1.4.1.12, 1.4.1.15, 1.4.1.19, 1.4.1.20
   NADPH + NH3 + 2-Oxo acid → H2O + NADP + alpha-Amino acid  (cytosol)

273. Secondary_alcohol:NAD+ oxidoreductase, EC 1.1.1.1
   NADH + H+ + Ketone → NAD + Secondary alcohol  (cytosol)

274. Orthophosphoric-monoester phosphohydrolase (alkaline optimum), EC 3.1.3.1, 3.1.3.2
   H2O + Phosphate monoester → Phosphate + Alcohol + H+  (cytosol)

275. 2-Lysophosphatidylcholine acylhydrolase, EC 3.1.1.5
   2 H2O + Lecithin → 2 Carboxylic acid + 2 H+ + Glycerophosphocholine  (cytosol)

276. triacylglycerol acylhydrolase, EC 3.1.1.3, 3.1.1.34, 3.1.1.79
   H2O + Triglyceride → Carboxylic acid + H+ + 1,2-Diacyl-sn-glycerol  (cytosol)

277. 1,2-Diacyl-sn-glycerol acylhydrolase, EC 3.1.1.3
   H2O + 1,2-Diacyl-sn-glycerol → Carboxylic acid + H+ + 2-Glyceride  (cytosol)

278. NADH:ubiquinone oxidoreductase, EC 1.6.5.3
   NADH + H+ + Q → NAD + QH2  (cytosol)

279. Protein-tyrosine-phosphate phosphohydrolase, EC 3.1.3.48
   H2O + Protein tyrosine phosphate → Phosphate + H+ + Protein tyrosine  (cytosol)

280. UDP-N-acetyl-D-glucosamine:phosphatidylinositol, EC 2.4.1.198
   UDP-N-acetylglucosamine + 1-Phosphatidyl-myo-inositol ⇌ UDP + N-Acetyl-D-glucosaminylphosphatidylinositol  (cytosol)

281. rxn06285, EC 2.1.1.72
   S-Adenosyl-L-methionine + DNA adenine → S-Adenosyl-homocysteine + H+ + DNA 6-methylaminopurine  (cytosol)

282. tRNA-uridine uracilmutase, EC 5.4.99.12
   tRNA uridine → tRNA pseudouridine  (cytosol)

283. alpha-L-fucoside fucohydrolase, EC 3.2.1.51
   H2O + alpha-L-Fucoside → Alcohol + L-Fucose  (cytosol)

284. ATP:[L-glutamate:ammonia ligase (ADP-forming)] adenylyltransferase, EC 2.7.7.42
   ATP + [L-Glutamate:ammonia ligase (ADP-forming)] → PPi + Adenylyl-[L-glutamate:ammonia ligase (ADP-forming)]  (cytosol)

285. rxn06394, EC 3.2.1.18
   H2O + GM3 → Neu5Ac + LacCer  (cytosol)

286. 5,10-Methylenetetrahydrofolate:tRNA-UpsiC, EC 2.1.1.74
   5-10-Methylenetetrahydrofolate + FADH2 + tRNA UpsiC → FAD + Tetrahydrofolate + tRNA TpsiC  (cytosol)

287. tRNA-guanine:queuine tRNA-ribosyltransferase, EC 2.4.2.29
   Base Q + tRNA guanine → H+ + Guanine + tRNA queuine  (cytosol)

288. (S)-2-haloacid halidohydrolase, EC 3.8.1.2, 3.8.1.10
   H2O + (S)-2-Haloacid ⇌ 2 H+ + Halide + (R)-2-Hydroxyacid  (cytosol)

289. NADH:protein-disulfide oxidoreductase, EC 1.8.1.8
   NAD + Protein dithiol → NADH + H+ + Protein disulfide  (cytosol)

290. NADPH:protein-disulfide oxidoreductase, EC 1.8.1.8
   NADP + Protein dithiol ⇌ NADPH + H+ + Protein disulfide  (cytosol)

291. S-(2-Hydroxyacyl)glutathione hydrolase, EC 3.1.2.6
   H2O + S-(2-Hydroxyacyl)glutathione → GSH + 2-Hydroxy carboxylate  (cytosol)

292. arsenate reductase, EC 1.20.4.1
   2 GSH + 2 H+ + Arsenate ⇌ H2O + Oxidized glutathione + Arsenite  (cytosol)

293. glutathione:NAD+ oxidoreductase, EC 1.8.1.7
   NADH + H+ + Oxidized glutathione → NAD + 2 GSH  (cytosol)

294. Aminoacyl-tRNA aminoacylhydrolase, EC 3.1.1.29
   H2O + N-Substituted aminoacyl-tRNA → H+ + tRNA + N-Substituted amino acid  (cytosol)

295. 2'-Deoxyribonucleoside triphosphate:oxydized-thioredoxin, EC 1.17.4.2
   Ribonucleoside triphosphate + trdrd → H2O + 2'-Deoxyribonucleoside triphosphate + trdox  (cytosol)

296. Digalactosyl-diacylglycerol galactohydrolase, EC 3.2.1.22
   H2O + DGDG → Galactose + MGDG  (cytosol)

297. Biotin:apo-[acetyl-CoA:carbondioxide ligase (ADP-forming)] ligase, EC 6.3.4.15
   ATP + H+ + BIOT + Apo-[acetyl-CoA carboxylase] → PPi + AMP + Holo-[acetyl-CoA carboxylase]  (cytosol)

298. rxn06760, EC 3.2.1.18
   H2O + GD1a → Neu5Ac + GM1  (cytosol)

299. D-Galactosyl-N-acetyl-D-galactosaminyl-(N-acetylneuraminyl)-D-, EC 3.2.1.23
   H2O + GM1 → Galactose + GM2  (cytosol)

300. rxn06752, EC 3.2.1.18
   H2O + GM2 → Neu5Ac + GA2  (cytosol)

301. Formate acetyltransferase-glycine, EC 1.97.1.4
   S-Adenosyl-L-methionine + Dihydroflavodoxin + [Formate C-acetyltransferase]-glycine ⇌ L-Methionine + 5'-Deoxyadenosine + Flavodoxin semiquinone + [Formate C-acetyltransferase]-glycin-2-yl radical  (cytosol)

302. Cyanoglycoside glucohydrolase, EC 3.2.1.21
   H2O + Cyanoglycoside → D-Glucose + Cyanohydrin  (cytosol)

303. rxn06889, EC 1.1.1.1
   cis-3-Chloro-2-propene-1-ol → 2 H+ + cis-3-Chloroallyl aldehyde  (cytosol)

304. Formyl-L-methionyl peptide amidohydrolase, EC 3.5.1.88
   H2O + Formyl-L-methionyl peptide ⇌ Formate + H+ + Methionyl peptide  (cytosol)

305. rubredoxin:superoxide oxidoreductase, EC 1.15.1.2
   2 H+ + O2- + Reduced rubredoxin ⇌ H2O2 + Oxidized rubredoxin  (cytosol)

306. rxn07056, EC 3.5.1.1, 3.5.1.2, 3.5.1.3, 3.5.1.4, 3.5.1.5, 3.5.1.6, 3.5.1.12, 3.5.1.19, 3.5.1.20, 3.5.1.29, 3.5.1.30, 3.5.1.35, 3.5.1.38, 3.5.1.42, 3.5.1.43, 3.5.1.44
   H2O + Amide → NH3 + Carboxylic acid  (cytosol)

307. rxn07059, EC 3.5.3.5, 3.5.3.6, 3.5.3.9, 3.5.3.12, 3.5.3.13
   NH3 + Amide → H2O + H+ + Amidines  (cytosol)

308. 3-oxoacyl-[acyl-carrier-protein] reductase (n-C12:1), EC 1.1.1.100
   NADPH + H+ + 3-oxo-cis-dodec-5-enoyl-[acyl-carrier protein] → NADP + (R)-3-hydroxy-cis-dodec-5-enoyl-[acyl-carrier protein]  (cytosol)

309. 3-oxoacyl-[acyl-carrier-protein] reductase (n-C14:1), EC 1.1.1.100
   NADPH + H+ + 3-oxo-cis-myristol-7-eoyl-[acyl-carrier protein] → NADP + (R)-3-hydroxy-cis-myristol-7-eoyl-[acyl-carrier protein]  (cytosol)

310. 3-oxoacyl-[acyl-carrier-protein] reductase (n-C16:1), EC 1.1.1.100
   NADPH + H+ + 3-oxo-cis-palm-9-eoyl-[acyl-carrier protein] → NADP + (R)-3-hydroxy-cis-palm-9-eoyl-[acyl-carrier protein]  (cytosol)

311. 3-oxoacyl-[acyl-carrier-protein] reductase (n-C18:0), EC 1.1.1.100
   NADPH + H+ + 3-Oxooctadecanoyl-[acyl-carrier protein] → NADP + R-3-Hydroxyoctadecanoyl-acyl-carrierprotein-  (cytosol)

312. 3-oxoacyl-[acyl-carrier-protein] reductase (n-C18:1), EC 1.1.1.100
   NADPH + H+ + 3-oxo-cis-vacc-11-enoyl-[acyl-carrier protein] → NADP + (R)-3-hydroxy-cis-vacc-11-enoyl-[acyl-carrier protein]  (cytosol)

313. 3-oxoacyl-[acyl-carrier-protein] reductase (n-C4:0), EC 1.1.1.100
   NADPH + H+ + Acetoacetyl-ACP → NADP + (R)-3-Hydroxyacyl-[acyl-carrier protein]  (cytosol)

314. Arbutin 6-phosphate glucohydrolase, EC 3.2.1.86
   H2O + Arbutin-6P → D-glucose-6-phosphate + Quinol  (cytosol)

315. fatty-acid-CoA ligase (decanoate transport via vectoral Co-A coupling), EC 6.2.1.3
   ATP + CoA + H+ + Decanoate → PPi + AMP + Decanoyl-CoA  (cytosol)

316. fatty-acid-CoA ligase (hexanoate transport via vectoral Co-A coupling), EC 6.2.1.3
   ATP + CoA + H+ + Hexanoate → PPi + AMP + Hexanoyl-CoA  (cytosol)

317. fatty-acid-CoA ligase (octanoate transport via vectoral Co-A coupling), EC 6.2.1.3
   ATP + CoA + H+ + octanoate → PPi + AMP + Octanoyl-CoA  (cytosol)

318. Glycerophosphodiester phosphodiesterase (Glycerophosphoserine), EC 3.1.4.46
   H2O + Glycerophosphoserine → L-Serine + Glycerol-3-phosphate  (cytosol)

319. Phosphatidylserine syntase (Ecoli), EC 2.7.8.8
   L-Serine + CDP-diacylglycerol → CMP + phosphatidylserine (Ecoli)  (cytosol)

320. Lysophospholipase L1 (2-acylglycerophosphoethanolamine, n-C12:0) (periplasm), EC 3.1.1.5
   H2O + 1-Acyl-sn-glycero-3-phosphoethanolamine dodecanoyl → H+ + Glycerophosphoethanolamine + ddca  (cytosol)

321. Lysophospholipase L1 (2-acylglycerophosphoethanolamine, n-C14:0) (periplasm), EC 3.1.1.5
   H2O + 1-Acyl-sn-glycero-3-phosphoethanolamine tetradecanoyl → H+ + Glycerophosphoethanolamine + Myristic acid  (cytosol)

322. Lysophospholipase L1 (2-acylglycerophosphoethanolamine, n-C14:1) (periplasm), EC 3.1.1.5
   H2O + 1-Acyl-sn-glycero-3-phosphoethanolamine tetradec-7-enoyl → H+ + Glycerophosphoethanolamine + tetradecenoate  (cytosol)

323. Lysophospholipase L1 (2-acylglycerophosphoethanolamine, n-C16:0) (periplasm), EC 3.1.1.5
   H2O + 1-Acyl-sn-glycero-3-phosphoethanolamine hexadecanoyl → H+ + Palmitate + Glycerophosphoethanolamine  (cytosol)

324. Lysophospholipase L1 (2-acylglycerophosphoethanolamine, n-C16:1) (periplasm), EC 3.1.1.5
   H2O + 1-Acyl-sn-glycero-3-phosphoethanolamine hexadec-9-enoyl → H+ + Glycerophosphoethanolamine + hexadecenoate  (cytosol)

325. Lysophospholipase L1 (2-acylglycerophosphoethanolamine, n-C18:0) (periplasm), EC 3.1.1.5
   H2O + H+ + L-2-Lysophosphatidylethanolamine → Glycerophosphoethanolamine + ocdca  (cytosol)

326. Lysophospholipase L1 (2-acylglycerophosphoethanolamine, n-C18:1) (periplasm), EC 3.1.1.5
   H2O + L-2-Lysophosphatidylethanolamine → H+ + Glycerophosphoethanolamine + octadecenoate  (cytosol)

327. Lysophospholipase L1 (2-acylglycerophosphoglycerol, n-C12:0) (periplasm), EC 3.1.1.5
   H2O + 1-Acyl-sn-glycero-3-phosphoglycerol dodecanoyl → H+ + ddca + Glycerophosphoglycerol  (cytosol)

328. Glycerophosphodiester phosphodiesterase (Glycerophosphoglycerol), EC 3.1.4.46
   H2O + Glycerophosphoglycerol → Glycerol-3-phosphate + Glycerol  (cytosol)

329. Lysophospholipase L1 (2-acylglycerophosphoglycerol, n-C14:0) (periplasm), EC 3.1.1.5
   H2O + 1-Acyl-sn-glycero-3-phosphoglycerol tetradecanoyl → H+ + Glycerophosphoglycerol + Myristic acid  (cytosol)

330. Lysophospholipase L1 (2-acylglycerophosphoglycerol, n-C14:1) (periplasm), EC 3.1.1.5
   H2O + 1-Acyl-sn-glycero-3-phosphoglycerol tetradec-7-enoyl → H+ + Glycerophosphoglycerol + tetradecenoate  (cytosol)

331. Lysophospholipase L1 (2-acylglycerophosphoglycerol, n-C16:0) (periplasm), EC 3.1.1.5
   H2O + 1-Acyl-sn-glycero-3-phosphoglycerol hexadecanoyl → H+ + Palmitate + Glycerophosphoglycerol  (cytosol)

332. Lysophospholipase L1 (2-acylglycerophosphoglycerol, n-C16:1) (periplasm), EC 3.1.1.5
   H2O + 1-Acyl-sn-glycero-3-phosphoglycerol hexadec-9-enoyl → H+ + Glycerophosphoglycerol + hexadecenoate  (cytosol)

333. Lysophospholipase L1 (2-acylglycerophosphoglycerol, n-C18:0) (periplasm), EC 3.1.1.5
   H2O + 1-Acyl-sn-glycero-3-phosphoglycerol octadecanoyl → H+ + ocdca + Glycerophosphoglycerol  (cytosol)

334. Lysophospholipase L1 (2-acylglycerophosphoglycerol, n-C18:1) (periplasm), EC 3.1.1.5
   H2O + 1-Acyl-sn-glycero-3-phosphoglycerol octadec-11-enoyl → H+ + Glycerophosphoglycerol + octadecenoate  (cytosol)

335. Lysophospholipase L2 (2-acylglycerophosphotidate, n-C12:0), EC 3.1.1.5
   H2O + 2-dodecanoyl-sn-glycerol 3-phosphate → H+ + Glycerol-3-phosphate + ddca  (cytosol)

336. Lysophospholipase L2 (2-acylglycerophosphotidate, n-C14:0), EC 3.1.1.5
   H2O + 2-tetradecanoyl-sn-glycerol 3-phosphate → H+ + Glycerol-3-phosphate + Myristic acid  (cytosol)

337. Lysophospholipase L2 (2-acylglycerophosphotidate, n-C14:1), EC 3.1.1.5
   H2O + 2-tetradec-7-enoyl-sn-glycerol 3-phosphate → H+ + Glycerol-3-phosphate + tetradecenoate  (cytosol)

338. Lysophospholipase L2 (2-acylglycerophosphotidate, n-C16:0), EC 3.1.1.5
   H2O + 2-hexadecanoyl-sn-glycerol 3-phosphate → H+ + Glycerol-3-phosphate + Palmitate  (cytosol)

339. Lysophospholipase L2 (2-acylglycerophosphotidate, n-C16:1), EC 3.1.1.5
   H2O + 2-hexadec-9-enoyl-sn-glycerol 3-phosphate → H+ + Glycerol-3-phosphate + hexadecenoate  (cytosol)

340. Lysophospholipase L2 (2-acylglycerophosphotidate, n-C18:0), EC 3.1.1.5
   H2O + 2-octadecanoyl-sn-glycerol 3-phosphate → H+ + Glycerol-3-phosphate + ocdca  (cytosol)

341. Lysophospholipase L2 (2-acylglycerophosphotidate, n-C18:1), EC 3.1.1.5
   H2O + 2-octadec-11-enoyl-sn-glycerol 3-phosphate → H+ + Glycerol-3-phosphate + octadecenoate  (cytosol)

342. Lysophospholipase L2 (2-acylglycerophosphoethanolamine, n-C12:0), EC 3.1.1.5
   H2O + 2-Acyl-sn-glycero-3-phosphoethanolamine dodecanoyl → H+ + Glycerophosphoethanolamine + ddca  (cytosol)

343. Lysophospholipase L2 (2-acylglycerophosphoethanolamine, n-C14:0), EC 3.1.1.5
   H2O + 2-Acyl-sn-glycero-3-phosphoethanolamine tetradecanoyl → H+ + Glycerophosphoethanolamine + Myristic acid  (cytosol)

344. Lysophospholipase L2 (2-acylglycerophosphoethanolamine, n-C14:1), EC 3.1.1.5
   H2O + 2-Acyl-sn-glycero-3-phosphoethanolamine tetradec-7-enoyl → H+ + Glycerophosphoethanolamine + tetradecenoate  (cytosol)

345. Lysophospholipase L2 (2-acylglycerophosphoethanolamine, n-C16:0), EC 3.1.1.5
   H2O + 2-Acyl-sn-glycero-3-phosphoethanolamine (n-C16:0) → H+ + Palmitate + Glycerophosphoethanolamine  (cytosol)

346. Lysophospholipase L2 (2-acylglycerophosphoethanolamine, n-C16:1), EC 3.1.1.5
   H2O + 2-Acyl-sn-glycero-3-phosphoethanolamine hexadec-9-enoyl → H+ + Glycerophosphoethanolamine + hexadecenoate  (cytosol)

347. Lysophospholipase L2 (2-acylglycerophosphoethanolamine, n-C18:0), EC 3.1.1.5
   H2O + 2-Acyl-sn-glycero-3-phosphoethanolamine (n-C18:0) → H+ + Glycerophosphoethanolamine + ocdca  (cytosol)

348. Lysophospholipase L2 (2-acylglycerophosphoethanolamine, n-C18:1), EC 3.1.1.5
   H2O + 2-Acyl-sn-glycero-3-phosphoethanolamine octadec-11-enoyl → H+ + Glycerophosphoethanolamine + octadecenoate  (cytosol)

349. Lysophospholipase L2 (2-acylglycerophosphoglycerol, n-C12:0), EC 3.1.1.5
   H2O + 2-Acyl-sn-glycero-3-phosphoglycerol dodecanoyl → H+ + ddca + Glycerophosphoglycerol  (cytosol)

350. Lysophospholipase L2 (2-acylglycerophosphoglycerol, n-C14:0), EC 3.1.1.5
   H2O + 2-Acyl-sn-glycero-3-phosphoglycerol tetradecanoyl → H+ + Glycerophosphoglycerol + Myristic acid  (cytosol)

351. Lysophospholipase L2 (2-acylglycerophosphoglycerol, n-C14:1), EC 3.1.1.5
   H2O + 2-Acyl-sn-glycero-3-phosphoglycerol tetradec-7-enoyl → H+ + Glycerophosphoglycerol + tetradecenoate  (cytosol)

352. Lysophospholipase L2 (2-acylglycerophosphoglycerol, n-C16:0), EC 3.1.1.5
   H2O + 2-Acyl-sn-glycero-3-phosphoglycerol hexadecanoyl → H+ + Palmitate + Glycerophosphoglycerol  (cytosol)

353. Lysophospholipase L2 (2-acylglycerophosphoglycerol, n-C16:1), EC 3.1.1.5
   H2O + 2-Acyl-sn-glycero-3-phosphoglycerol hexadec-9-enoyl → H+ + Glycerophosphoglycerol + hexadecenoate  (cytosol)

354. Lysophospholipase L2 (2-acylglycerophosphoglycerol, n-C18:0), EC 3.1.1.5
   H2O + 2-Acyl-sn-glycero-3-phosphoglycerol octadecanoyl → H+ + ocdca + Glycerophosphoglycerol  (cytosol)

355. Lysophospholipase L2 (2-acylglycerophosphoglycerol, n-C18:1), EC 3.1.1.5
   H2O + 2-Acyl-sn-glycero-3-phosphoglycerol octadec-11-enoyl → H+ + Glycerophosphoglycerol + octadecenoate  (cytosol)

356. Lysyl-tRNA synthetase, EC 6.1.1.6
   ATP + L-Lysine + H+ + tRNA(Lys) → PPi + AMP + L-Lysine-tRNA (Lys)  (cytosol)

357. murein L,D-carboxypeptidase (murein5px4p) (periplasm), EC 3.4.17.13
   H2O + two disacharide linked murein units, pentapeptide crosslinked tetrapeptide (A2pm->D-ala) (middle of chain) ⇌ Ala-Ala + two disacharide linked murein units, tripeptide crosslinked tetrapeptide (A2pm->D-ala) (middle of chain)  (cytosol)

358. murein L,D-carboxypeptidase (murein5p5p) (periplasm), EC 3.4.17.13
   H2O + two linked disacharide pentapeptide murein units (uncrosslinked, middle of chain) ⇌ Ala-Ala + two linked disacharide pentapeptide and tripeptide murein units (uncrosslinked, middle of chain)  (cytosol)

359. 5'-nucleotidase (dIMP), EC 3.1.3.5
   H2O + dIMP → Phosphate + H+ + Deoxyinosine  (cytosol)

360. nucleoside-triphosphatase (dITP), EC 3.6.1.15
   H2O + dITP → Phosphate + H+ + dIDP  (cytosol)

361. nucleoside-triphosphatase (XTP), EC 3.6.1.15
   H2O + XTP → Phosphate + H+ + XDP  (cytosol)

362. Nucleoside triphosphate tripolyhydrolase, EC 3.1.5.1
   H2O + GTP → H+ + Guanosine + Triphosphate  (cytosol)

363. protoporphyrinogen oxidase (aerobic), EC 1.3.3.4
   1.5 O2 + ProtoporphyrinogenIX → 3 H2O + Protoporphyrin  (cytosol)

364. ferrochelatase
   Fe2+ + Protoporphyrin ⇌ Heme + 2 H+  (cytosol)

365. protoporphyrinogen oxidase (anaerobic), EC 1.3.3.4
   3 Fumarate + ProtoporphyrinogenIX → 3 Succinate + Protoporphyrin  (cytosol)

366. UDP-N-acetyl-D-glucosamine pyrophosphohydrolase (periplasm), EC 3.6.1.45
   H2O + UDP-N-acetylglucosamine → UMP + N-Acetyl-D-glucosamine1-phosphate  (cytosol)

367. N-acetyl-D-glucosamine 1-phosphatase (periplasm), EC 3.1.3.10
   H2O + N-Acetyl-D-glucosamine1-phosphate → Phosphate + H+ + N-Acetyl-D-glucosamine  (cytosol)

368. UDPgalactose pyrophosphohydrolase, EC 3.6.1.45
   H2O + UDP-galactose → UMP + D-Galactose 1-phosphate  (cytosol)

369. D-galactose 1-phosphatase, EC 3.1.3.10
   H2O + D-Galactose 1-phosphate → Phosphate + H+ + Galactose  (cytosol)

370. UDP-D-glucuronate pyrophosphohydrolase (periplasm), EC 3.6.1.45
   H2O + UDPglucuronate → UMP + D-Glucuronate 1-phosphate  (cytosol)

371. L-sorbitol dehydrogenase (L-sorbose-producing), EC 1.1.1.14
   NADH + H+ + L-Sorbose → NAD + D-Gulitol  (cytosol)

372. 1,4-alpha-glucan branching enzyme, EC 2.4.1.18
   Amylose ⇌ Glycogen  (cytosol)

373. cpd00155 phosphorylase, EC 2.4.1.1
   Phosphate + H+ + Glycogen ⇌ Glucose-1-phosphate + glycogen(n-1)  (cytosol)

374. glycogen phosphorylase, EC 2.4.1.1
   Phosphate + H+ + branching glycogen ⇌ Glucose-1-phosphate + glycogen(n-1)branch  (cytosol)

375. glycogen synthase (ADPGlc), EC 2.4.1.21
   ADPglucose + glycogen(n-1) ⇌ ADP + Glycogen  (cytosol)

376. 1,4-alpha-glucan branching enzyme (glycogen -> bglycogen), EC 2.4.1.18
   Glycogen ⇌ branching glycogen  (cytosol)

377. glycogen synthase (UDPGlc), EC 2.4.1.11
   UDP-glucose + glycogen(n-1) ⇌ UDP + Glycogen  (cytosol)

378. glutamate-5-semialdehyde dehydrogenase, EC 1.2.1.41
   NADH + L-Glutamyl 5-phosphate ⇌ NAD + Phosphate + L-Glutamate5-semialdehyde  (cytosol)

379. fatty-acid--CoA ligase (n-C26:0), peroxisomal, EC 6.2.1.3
   ATP + CoA + H+ + hexacosanoate → PPi + AMP + Hexacosanoyl-CoA  (cytosol)

380. fatty-acid--CoA ligase (n-C24:0), peroxisomal, EC 6.2.1.3
   ATP + CoA + H+ + tetracosanoate → PPi + AMP + Lignoceroyl-CoA  (cytosol)

381. fatty-acid--CoA ligase (octadecynoate), EC 6.2.1.3
   ATP + CoA + H+ + octadecynoate → PPi + AMP + Octadecynoyl-CoA  (cytosol)

382. nucleoside-triphosphatase (dGTP), EC 3.6.1.15
   H2O + dGTP → Phosphate + H+ + dGDP  (cytosol)

383. 4-amino-5-hydroxymethyl-2-methylpyrimidine synthetase
   AIR → Phosphate + Glycolaldehyde + Toxopyrimidine  (cytosol)

384. cytosine 5-methyltransferase, EC 2.1.1.37
   S-Adenosyl-L-methionine + Cytosine → S-Adenosyl-homocysteine + H+ + 5-Methylcytosine  (cytosol)

385. alpha-amylase, EC 3.2.1.1
   Starch ⇌ Dextrin  (cytosol)

386. alpha-N-arabinofuranosidase, EC 3.2.1.55
   2 H2O + Arabinan ⇌ 3 L-Arabinose  (cytosol)

387. Salicin 6-phosphate glucohydrolase, EC 3.2.1.86
   H2O + Salicin-6P → D-glucose-6-phosphate + Saligenin  (cytosol)

388. xylan 1,4-beta-xylosidase, EC 3.2.1.37
   H2O + 1,4-beta-D-Xylan ⇌ Xylose  (cytosol)

389. fatty-acid--CoA ligase (Iso-C16:1), EC 6.2.1.3
   ATP + CoA + Fatty acid (Iso-C16:1) → PPi + AMP + Iso-C16:1 CoA  (cytosol)

390. fatty-acid--CoA ligase (anteiso-C17:1), EC 6.2.1.3
   ATP + CoA + Fatty acid (Anteiso-C17:1) → PPi + AMP + Anteiso-C17:1 CoA  (cytosol)

391. fatty-acid--CoA ligase (Iso-C17:1), EC 6.2.1.3
   ATP + CoA + Fatty acid (Iso-C17:1) → PPi + AMP + Iso-C17:1 CoA  (cytosol)

392. dCMP deaminase (CMP), EC 3.5.4.12
   H2O + CMP + H+ → NH3 + UMP  (cytosol)

393. NAD kinase (GTP), EC 2.7.1.23
   NAD + GTP → NADP + GDP  (cytosol)

394. NAD kinase (dGTP), EC 2.7.1.23
   NAD + dGTP → NADP + dGDP  (cytosol)

395. NAD kinase (dTTP), EC 2.7.1.23
   NAD + TTP → NADP + dTDP  (cytosol)

396. cob(I)alamin adenosyltransferase, EC 2.5.1.17
   H2O + ATP + Cbl ⇌ Phosphate + PPi + Calomide  (cytosol)

397. Phosphatidylglycerol phosphate phosphatase (Ecoli), EC 3.1.3.27
   H2O + Phosphatidylglycerophosphate → Phosphate + H+ + Phospatidylglycerol (Ecoli)  (cytosol)

398. fatty-acid--CoA ligase (Iso-C14:0), EC 6.2.1.3
   ATP + CoA + H+ + fa1 → PPi + AMP + Iso-C14:0 CoA  (cytosol)

399. fatty-acid--CoA ligase (anteiso-C15:0), EC 6.2.1.3
   ATP + CoA + H+ + fa4 → PPi + AMP + Anteiso-C15:0 CoA  (cytosol)

400. fatty-acid--CoA ligase (Iso-C15:0), EC 6.2.1.3
   ATP + CoA + H+ + fa3 → PPi + AMP + Iso-C15:0 CoA  (cytosol)

401. fatty-acid--CoA ligase (Iso-C16:0), EC 6.2.1.3
   ATP + CoA + H+ + fa6 → PPi + AMP + Iso-C16:0 CoA  (cytosol)

402. fatty-acid--CoA ligase (anteiso-C17:0), EC 6.2.1.3
   ATP + CoA + H+ + fa12 → PPi + AMP + Anteiso-C17:0 CoA  (cytosol)

403. fatty-acid--CoA ligase (Iso-C17:0), EC 6.2.1.3
   ATP + CoA + H+ + fa11 → PPi + AMP + Iso-C17:0 CoA  (cytosol)

404. S-Adenosyl-L-methionine:tRNA (guanine-N1-)-methyltransferase, EC 2.1.1.31
   S-Adenosyl-L-methionine + tRNA guanine → S-Adenosyl-homocysteine + H+ + tRNA containing N1-methylguanine  (cytosol)

405. S-Adenosyl-L-methionine:tRNA (guanine-N7-)-methyltransferase, EC 2.1.1.33
   S-Adenosyl-L-methionine + tRNA guanine → S-Adenosyl-homocysteine + tRNA containing N7-methylguanine  (cytosol)

406. 4-(phosphonooxy)threonine:NAD oxidoreductase, EC 1.1.1.262
   NAD + 4-(Phosphonooxy)-threonine ⇌ NADH + CO2 + 3-Amino-2-oxopropyl phosphate  (cytosol)

407. adenine phosphoribosyltransferase, EC 2.4.2.7
   PPi + AICAR ⇌ PRPP + C04051  (cytosol)

408. 3-Hydroxybutyryl-CoA-hydratase
   H2O + Crotonyl-CoA ⇌ 3-Hydroxybutyryl-CoA  (cytosol)

409. 3-Hydroxybutyryl-CoA-reductase
   NAD + 3-Hydroxybutyryl-CoA ⇌ NADH + H+ + Acetoacetyl-CoA  (cytosol)

410. ferredoxin-NADP reductase, EC 1.18.1.2
   NADP + H+ + ferrodoxin (reduced form 4:2) ⇌ NADPH + ferrodoxin (oxidized form 4:2)  (cytosol)

411. proline oxidase, EC 1.5.1.2
   L-Proline + Ubiquinone-8 → H+ + 1-Pyrroline-5-carboxylate + Ubiquinol-8  (cytosol)

412. Peptidoglycan subunit synthesis
   2 Undecaprenyl-diphospho-N-acetylmuramoyl--N-acetylglucosamine-L-ala-D-glu-meso-2-6-diaminopimeloyl-D-ala-D-ala → 2 H+ + 2 Bactoprenyl diphosphate + two linked disacharide pentapeptide murein units (uncrosslinked, middle of chain)  (cytosol)

413. ATP:N-acetyl-D-hexosamine 1-phosphotransferase, EC 2.7.1.162
   ATP + N-Acetyl-D-hexosamine ⇌ ADP + N-Acetyl-alpha-D-hexosamine 1-phosphate  (cytosol)

414. [enzyme]-S-sulfanylcysteine:tRNA-uridine sulfurtransferase(ATP-hydrolysing), EC 2.8.1.4
   ATP + tRNA uridine + C15812 ⇌ PPi + AMP + C15811 + tRNA containing s2U  (cytosol)

415. AMP,sulfite:(acceptor) oxidoreductase, EC 1.8.99.2
   AMP + Cytochrome c3+ + Selenite → 2 H+ + Cytochrome c2+ + Adenylylselenate  (cytosol)

416. AMP,sulfite:(acceptor) oxidoreductase, EC 1.8.99.2
   2 Cytochrome c2+ + Adenylylselenate → AMP + 2 Cytochrome c3+ + Selenite  (cytosol)